Reactions with no subsystem in Prochlorothrix hollandica PCC 9006 CALU 1027
Subsystem of EMBL GEMs Prochlorothrix hollandica PCC 9006 CALU 1027, a genome-scale metabolic model of Prochlorothrix hollandica PCC 9006 CALU 1027. It holds 8 reactions and 6 genes.

1. L-alanine dehydrogenase (ALAD_syn), EC 1.4.1.1
   H+ + Nicotinamide adenine dinucleotide - reduced + Ammonium + Pyruvate → L-Alanine + H2O + Nicotinamide adenine dinucleotide  (cytosol)
   Genes: WP_017713662.1

2. Biomass reaction (Growth)
   0.000215957 10-Formyltetrahydrofolate + 0.497466 L-Alanine + 0.000215957 S-Adenosyl-L-methionine + 0.286451 L-Arginine + 0.233442 L-Asparagine + 0.233442 L-Aspartate + 52.4155 ATP + 0.00504062 Calcium + 0.00504062 Chloride + 0.000557809 Coenzyme A + 9.68419e-05 Co2+ + 0.129292 CTP + 0.000686609 Cu2+ + 0.0886878 L-Cysteine + 0.0253397 DATP + 0.0261638 DCTP + 0.0261638 DGTP + 0.0253397 DTTP + 0.000215957 Flavin adenine dinucleotide oxidized + 0.00650293 Fe2+ + 0.00756142 Fe3+ + 0.254849 L-Glutamine + 0.254849 L-Glutamate + 0.59329 Glycine + 0.208303 GTP + 47.0666 H2O + 0.0917461 L-Histidine + 0.281354 L-Isoleucine + 0.189029 Potassium + 0.436303 L-Leucine + 0.332324 L-Lysine + 0.148832 L-Methionine + 0.00840103 Magnesium + 0.000215957 5,10-Methylenetetrahydrofolate + 0.000669178 Mn2+ + 9.68419e-05 Menaquinol 8 + 0.00177318 Nicotinamide adenine dinucleotide + 0.000432883 Nicotinamide adenine dinucleotide phosphate + 0.179414 L-Phenylalanine + 0.214074 L-Proline + 0.000215957 Pyridoxal 5'-phosphate + 0.000215957 Riboflavin + 0.208977 L-Serine + 0.004201 Sulfate + 0.000215957 5,6,7,8-Tetrahydrofolate + 0.000215957 Thiamine diphosphate + 0.245675 L-Threonine + 0.0550478 L-Tryptophan + 0.133541 L-Tyrosine + 0.0968419 Undecaprenyl-diphospho-N-acetylmuramoyl-(N-acetylglucosamine)-L-ala-D-glu-meso-2,6-diaminopimeloyl-D-ala-D-ala + 0.139553 UTP + 0.409798 L-Valine + 0.000330231 Zinc → 52.2462 ADP + 52.2462 H+ + 52.242 Phosphate + 0.749462 Diphosphate  (cytosol)

3. 4 carboxymuconolactone decarboxylase (CMLDC), EC 4.1.1.44
   4-Carboxymuconolactone → CO2 + H+ + 5-Oxo-4,5-dihydrofuran-2-acetate  (cytosol)

4. Ferredoxin thioredoxin reductase (FTR), EC 1.8.7.2
   2 H+ + Oxidized thioredoxin + 2 Reduced ferredoxin → Reduced thioredoxin + 2 Oxidized ferredoxin  (cytosol)
   Genes: WP_017713635.1

5. Glutaredoxin reductase (GRXR), EC 1.8.4.2
   Glutaredoxin (oxidized) + 2 Reduced glutathione → Glutaredoxin (reduced) + Oxidized glutathione  (cytosol)
   Genes: WP_016925451.1 or WP_017711470.1

6. Acetohydroxy acid isomeroreductase (KARA1i), EC 1.1.1.86
   (S)-2-Acetolactate + H+ + Nicotinamide adenine dinucleotide phosphate - reduced → (R)-2,3-Dihydroxy-3-methylbutanoate + Nicotinamide adenine dinucleotide phosphate  (cytosol)
   Genes: WP_016923107.1

7. KDOCT, EC 2.7.7.38
   CTP + 3-Deoxy-D-manno-2-octulosonate → CMP-3-deoxy-D-manno-octulosonate + Diphosphate  (cytosol)

8. Nicotinate phosphoribosyltransferase (NCTPPRT)
   Nicotinate D-ribonucleotide + Diphosphate ⇌ H+ + Nicotinate + 5-Phospho-alpha-D-ribose 1-diphosphate  (cytosol)
   Genes: WP_017713009.1

Genes: WP_017713662.1, WP_017713635.1, WP_016925451.1, WP_017711470.1, WP_016923107.1, WP_017713009.1